Organism: Sinorhizobium meliloti 1021, genome GCF_000006965.1 (Alphaproteobacteria); 6 of 11 orthologous groups of one pathway present.

- ThiC, 4-amino-2-methyl-5-hydroxymethylpyrimidine (HMP) synthase ThiC (COG0422; EC 4.1.99.17): SM_RS24495 (WP_010976311.1, 611 aa)
- ThiD, Hydroxymethylpyrimidine/phosphomethylpyrimidine kinase (COG0351; EC 2.7.1.49;EC 2.7.4.7): SM_RS22450 (WP_010975923.1, 266 aa)
- ThiS, Sulfur carrier protein ThiS (COG2104): SM_RS24505 (WP_003529414.1, 65 aa)
- ThiE, Thiamine monophosphate synthase (COG0352; EC 2.5.1.3): SM_RS14235 (WP_010970187.1, 217 aa), SM_RS24515 (WP_010976313.1, 201 aa)
- ThiG, Thiazole synthase ThiGH, ThiG subunit (COG2022; EC 2.8.1.10): SM_RS24510 (WP_003529413.1, 257 aa)
- ThiN, Thiamine pyrophosphokinase (COG1564; EC 2.7.6.2): SM_RS16665 (WP_010970521.1, 216 aa)
Not found in this genome: ThiI (COG0301), ThiH (COG1060), ThiL (COG0611), ThiM (COG2145), ThiR (COG1992)

Pathway or system: Thiamine biosynthesis.
